Heme biosynthesis in Natronoglycomyces albus DSM 106290

Genome GCF_016925535.1 (Actinomycetota); 11 of 14 orthologous groups present.

- GlnS, Glutamyl-tRNA synthetase (COG0008; EC 6.1.1.17): JQS30_RS10825 (WP_213170288.1, 500 aa)
  tRNA(Glu) + L-glutamate + ATP = L-glutamyl-tRNA(Glu) + AMP + diphosphate
- HemA, Glutamyl-tRNA reductase (COG0373; EC 1.2.1.70): JQS30_RS01240 (WP_213171597.1, 436 aa)
  (S)-4-amino-5-oxopentanoate + tRNA(Glu) + NADP(+) = L-glutamyl-tRNA(Glu) + NADPH + H(+)
- HemL, Glutamate-1-semialdehyde aminotransferase (COG0001; EC 5.4.3.8): JQS30_RS15005 (WP_246497943.1, 419 aa)
  (S)-4-amino-5-oxopentanoate = 5-aminolevulinate
- HemB, Delta-aminolevulinic acid dehydratase (porphobilinogen synthase) (COG0113; EC 4.2.1.24): JQS30_RS01225 (WP_213171594.1, 347 aa)
  2 5-aminolevulinate = porphobilinogen + 2 H2O + H(+)
- HemC, Porphobilinogen deaminase (COG0181; EC 2.5.1.61): JQS30_RS01235 (WP_213171596.1, 308 aa)
  4 porphobilinogen + H2O = hydroxymethylbilane + 4 NH4(+)
- HemD, Uroporphyrinogen-III synthase (COG1587; EC 4.2.1.75): JQS30_RS01230 (WP_213171595.1, 526 aa)
  hydroxymethylbilane = uroporphyrinogen III + H2O
- HemE, Uroporphyrinogen-III decarboxylase (COG0407; EC 4.1.1.37): JQS30_RS05715 (WP_246498077.1, 350 aa)
  uroporphyrinogen III + 4 H(+) = coproporphyrinogen III + 4 CO2
- HemN, Coproporphyrinogen III oxidase, SAM-dependent (COG0635; EC 1.3.98.3): JQS30_RS11880 (WP_246497903.1, 429 aa)
  coproporphyrinogen III + 2 S-adenosyl-L-methionine = protoporphyrinogen IX + 2 5'-deoxyadenosine + 2 L-methionine + 2 CO2
- HemY, Protoporphyrinogen IX oxidase (COG1232; EC 1.3.3.4): JQS30_RS05720 (WP_246498078.1, 468 aa)
  protoporphyrinogen IX + 3 O2 = protoporphyrin IX + 3 H2O2
- HemH, Protoheme ferro-lyase (ferrochelatase) (COG0276; EC 4.99.1.1): JQS30_RS07105 (WP_213172666.1, 341 aa)
- CysG2, Siroheme synthase (precorrin-2 oxidase/ferrochelatase domain) (COG1648; EC 1.3.1.76): JQS30_RS12075 (WP_246497906.1, 425 aa)
  precorrin-2 + NAD(+) = sirohydrochlorin + NADH + 2 H(+)
Not found in this genome: HemF (COG0408), FldA (COG0716), HemJ (COG1981)
